A KEGG organism pathway
Organism: Sulfuriferula plumbiphila (Prokaryotes > Bacteria > Betaproteobacteria > Sulfuriferula)
Projected from a reference pathway through KEGG orthologs, so not all of it need apply to this organism.

Reactions
  L-Methionine => S-Adenosyl-L-methionine. Orthophosphate + Diphosphate + S-Adenosyl-L-methionine <=> ATP + L-Methionine + H2O (R00177, EC 2.5.1.6). Catalysed by S-adenosylmethionine synthetase: metK_1 (SFPGR_00830), metK_2 (SFPGR_23070).
  3-Dehydroshikimate => 3,5-Dehydroshikimate. 3-Dehydroshikimate + NADP+ <=> 3,5-Dehydroshikimate + NADPH + H+ (R12885, EC 1.1.1.25). Catalysed by shikimate dehydrogenase: aroE (SFPGR_00220).

Name of this pathway: Biosynthesis of various plant secondary metabolites - Sulfuriferula plumbiphila
KEGG pathway splb00999
Class: Metabolism > Biosynthesis of other secondary metabolites
